Pathway: oxidative stress response pathway
Species: Canis lupus familiaris
Database: Rat Genome Database Pathway Ontology annotations
Description: Oxidative stress occurs when the redox balance between pro- and anti-oxidants is upset due to an increase in endogenous or exogenous pro-oxidant stimuli. The response triggers the upregulation of antioxidant and detoxification systems. Oxidants can also act as second messengers to trigger a variety of cellular signaling pathways.
Identifier: PW:0000378
Parent terms: is a stress response pathway
Child terms with annotated genes: nuclear factor, erythroid 2 like 2 signaling pathway (27); glutathione conjugation pathway (5); transport pathway for the elimination of drugs, endogenous or exogenous compounds and metabolites (11)
Evidence codes: ISO sequence orthology

Genes annotated directly (3):
- NFE2L2 (NFE2 like bZIP transcription factor 2): ISO PMID:29091898
- HMOX1 (heme oxygenase 1): ISO PMID:29091898
- NQO1 (NAD(P)H quinone dehydrogenase 1): ISO PMID:12603827; ISO PMID:29091898

Further genes annotated to more specific terms (41):
- ABCB4 (ATP binding cassette subfamily B member 4)
- ABCC10 (ATP binding cassette subfamily C member 10)
- ABCC2 (ATP binding cassette subfamily C member 2)
- ABCC3 (ATP binding cassette subfamily C member 3)
- ABCC5 (ATP binding cassette subfamily C member 5)
- ABCC6 (ATP binding cassette subfamily C member 6)
- BRCA1 (BRCA1 DNA repair associated)
- BTRC (beta-transducin repeat containing E3 ubiquitin protein ligase)
- CDKN1A (cyclin dependent kinase inhibitor 1A)
- CHD6 (chromodomain helicase DNA binding protein 6)
- CREBBP (CREB binding protein)
- CUL1 (cullin 1)
- CUL3 (cullin 3)
- DPP3 (dipeptidyl peptidase 3)
- GADD45GIP1 (GADD45G interacting protein 1)
- GSK3A (glycogen synthase kinase 3 alpha)
- GSK3B (glycogen synthase kinase 3 beta)
- GSTA4 (glutathione S-transferase alpha 4)
- GSTO2 (glutathione S-transferase omega 2)
- GSTP1 (glutathione S-transferase pi 1)
- IKBKB (inhibitor of nuclear factor kappa B kinase subunit beta)
- KEAP1 (kelch like ECH associated protein 1)
- LOC474938 (glutathione S-transferase A2)
- LOC481841 (glutathione S-transferase-like)
- MAFF (MAF bZIP transcription factor F)
- MAFG (MAF bZIP transcription factor G)
- MAFK (MAF bZIP transcription factor K)
- NCOA3 (nuclear receptor coactivator 3)
- PALB2 (partner and localizer of BRCA2)
- PGAM5 (PGAM family member 5, mitochondrial serine/threonine protein phosphatase)
- PTEN (phosphatase and tensin homolog)
- RBX1 (ring-box 1)
- RNF4 (ring finger protein 4)
- SIAH2 (siah E3 ubiquitin protein ligase 2)
- SKP1 (S-phase kinase associated protein 1)
- SLC22A6 (solute carrier family 22 member 6)
- SLC22A7 (solute carrier family 22 member 7)
- SLCO1C1 (solute carrier organic anion transporter family member 1C1)
- SLCO4A1 (solute carrier organic anion transporter family member 4A1)
- SLCO4C1 (solute carrier organic anion transporter family member 4C1)
- SQSTM1 (sequestosome 1)
